N-acetylmuramate degradation in Flavobacterium hydrocarbonoxydans

Class: Amino-sugar metabolism. Proteins placed by automatic annotation (unreviewed entries).

Member: N-acetylmuramic acid 6-phosphate etherase (EC 4.2.1.126). Genes: murQ (GON26_13970, A0A6I4NR59), murQ (GON26_10315, A0A6I4NSX4)
  N-acetyl-D-muramate 6-phosphate + H2O = N-acetyl-D-glucosamine 6-phosphate + (R)-lactate [RHEA:26410]
